Organism: Olea europaea
Source: MapMan bin assignment (PLAZA 5.0)

Genes assigned to this bin (13):
Oeu005876.1, Oeu016265.1, Oeu035483.1, Oeu048169.1, Oeu049913.1, Oeu053692.1, Oeu053693.1, Oeu053733.1, Oeu054084.1, Oeu054088.3, Oeu054090.1, Oeu054095.1, Oeu054096.2

MapMan bin: Protein translocation > nucleus > nucleocytoplasmic transport > cargo receptor activities > import karyopherin (IMPA)
Identifier: 23.5.1.2.1
Parent bin: Protein translocation > nucleus > nucleocytoplasmic transport > cargo receptor activities
